A KEGG organism pathway
Organism: Paraburkholderia acidiphila (Prokaryotes > Bacteria > Betaproteobacteria > Paraburkholderia)
The steps and any description are KEGG's general ones. This genome's genes are matched to them by orthology.

## Interactions and regulation (reference wiring, genes placed by orthology)
  FAZ97_00420 [acrA] group (FAZ97_00420 [acrA], FAZ97_06915 [acrA], FAZ97_11505 [acrA], FAZ97_15955 [acrA], FAZ97_17750 [acrA], FAZ97_18095 [acrA], FAZ97_26265 [acrA], FAZ97_27610 [acrA], FAZ97_29730 [acrA], FAZ97_29830 [acrA], FAZ97_33410 [acrA]) binds FAZ97_00425 [acrB] group (FAZ97_00425 [acrB], FAZ97_06910 [acrB], FAZ97_11500 [acrB], FAZ97_15950 [acrB], FAZ97_17755 [acrB], FAZ97_18100 [acrB], FAZ97_26270 [acrB], FAZ97_27615 [acrB], FAZ97_29725 [acrB], FAZ97_29825 [acrB], FAZ97_33330 [acrB], FAZ97_33405 [acrB]).
  The complex of FAZ97_00420 [acrA] group + FAZ97_00425 [acrB] group binds FAZ97_28015 [tolC].
  lpxA activates KDO2-lipid A.

## Genes
  FAZ97_07690: glycosyltransferase [K10012; EC 2.4.2.53]
  FAZ97_07705: 4-deoxy-4-formamido-L-arabinose-phosphoundecaprenol deformylase [K13014; EC 3.5.1.-]
  FAZ97_02630: AMIN domain-containing protein [K01448; EC 3.5.1.28]
  FAZ97_09745: Do family serine endopeptidase [K04771; EC 3.4.21.107]
  FAZ97_11540: Do family serine endopeptidase [K04771; EC 3.4.21.107]
  FAZ97_24595: trypsin-like serine protease [K04771; EC 3.4.21.107]
  FAZ97_00980: thioredoxin domain-containing protein [K03673; EC 1.8.4.15]
  FAZ97_06000: peptidyl-prolyl cis-trans isomerase [K03767; EC 5.2.1.8]
  FAZ97_00420: efflux RND transporter periplasmic adaptor subunit [K03585]
  FAZ97_06915: efflux RND transporter periplasmic adaptor subunit [K03585]
  FAZ97_11505: efflux RND transporter periplasmic adaptor subunit [K03585]
  FAZ97_15955: efflux RND transporter periplasmic adaptor subunit [K03585]
  FAZ97_17750: efflux RND transporter periplasmic adaptor subunit [K03585]
  FAZ97_18095: efflux RND transporter periplasmic adaptor subunit [K03585]
  FAZ97_26265: efflux RND transporter periplasmic adaptor subunit [K03585]
  FAZ97_27610: efflux RND transporter periplasmic adaptor subunit [K03585]
  FAZ97_29730: efflux RND transporter periplasmic adaptor subunit [K03585]
  FAZ97_29830: efflux RND transporter periplasmic adaptor subunit [K03585]
  FAZ97_33410: efflux RND transporter periplasmic adaptor subunit [K03585]
  FAZ97_00425: MMPL family transporter [K18138]
  FAZ97_06910: AcrB/AcrD/AcrF family protein [K18138]
  FAZ97_11500: efflux RND transporter permease subunit [K18138]
  FAZ97_15950: AcrB/AcrD/AcrF family protein [K18138]
  FAZ97_17755: multidrug efflux RND transporter permease subunit [K18138]
  FAZ97_18100: efflux RND transporter permease subunit [K18138]
  FAZ97_26270: AcrB/AcrD/AcrF family protein [K18138]
  FAZ97_27615: efflux RND transporter permease subunit [K18138]
  FAZ97_29725: multidrug efflux protein [K18138]
  FAZ97_29825: multidrug efflux RND transporter permease subunit [K18138]
  FAZ97_33330: hypothetical protein [K18138]
  FAZ97_33405: AcrB/AcrD/AcrF family protein [K18138]
  FAZ97_28015: TolC family protein [K12340]
  lpxA (FAZ97_06360): acyl-ACP--UDP-N-acetylglucosamine O-acyltransferase [K00677; EC 2.3.1.129]
  mprF (FAZ97_24015): bifunctional lysylphosphatidylglycerol flippase/synthetase MprF [K14205; EC 2.3.2.3]

This pathway is Cationic antimicrobial peptide (CAMP) resistance - Paraburkholderia acidiphila.
KEGG pathway pacp01503
Class: Human Diseases > Drug resistance: antimicrobial
